Gut microbiome atlas model msp_0294: Inositol phosphate metabolism
Organism: Butyrivibrio sp. CAG:318 (metagenomic species pangenome msp_0294)
3 reactions.
The model file names no subsystems; reactions are grouped by the subsystem or pathway that their identifiers have in BiGG, VMH, KEGG or MetaCyc, so a group may be only a fragment of its pathway.

1. myo-Inositol 1-phosphate phosphahydrolase (rxn00881), EC 3.1.3.25
   H2O + Inositol 1-phosphate → Phosphate + H+ + L-Inositol  (cytosol)

2. myo-Inositol 4-phosphate phosphahydrolase (rxn00882), EC 3.1.3.25
   H2O + Inositol 4-phosphate → Phosphate + H+ + L-Inositol  (cytosol)

3. 2,4,6/3,5-Pentahydroxycyclohexanone hydro-lyase (rxn02007), EC 4.2.1.44
   2-Inosose → H2O + DKDI  (cytosol)